Organism: Trichoderma longibrachiatum ATCC 18648. Proteins placed by automatic annotation (unreviewed entries).

Sub-pathway: myo-inositol from D-glucose 6-phosphate
Step 1 of 2: inositol-3-phosphate synthase (EC 5.5.1.4). Genes: M440DRAFT_1389985 (A0A2T4C9L2)
  D-glucose 6-phosphate = 1D-myo-inositol 3-phosphate [RHEA:10716]
Step 2 of 2: inositol-phosphate phosphatase (EC 3.1.3.25). Genes: M440DRAFT_1404715 (A0A2T4BUL8)
  a myo-inositol phosphate + H2O = myo-inositol + phosphate [RHEA:24056]

Pathway: myo-inositol biosynthesis (polyol metabolism) in Trichoderma longibrachiatum ATCC 18648.
